Organism: Brassica juncea

Inferred computationally, by protein orthology, from the curated rice pathway; names of forms and residue numbers follow that pathway's proteins.

Steps in order:

Reaction 1: Ent-kaurene oxidase
Equation: ent-kaur-16-ene + O2 + NADPH + H+ -> H2O + NADP+ + ent-kaur-16-en-19-ol
Compartment: cytosol
Where:
  ent-kaur-16-ene = ent-kaurene
Next: step 2

Reaction 2: ent-kaur-16-en-19-ol+NADPH+H++O2->ent-kaur-16-en-19-al+NADP++H2O
Equation: ent-kaur-16-en-19-ol + NADPH + H+ + O2 -> ent-kaur-16-en-19-al + NADP+ + H2O
Compartment: cytosol
Next: step 3

Reaction 3: ent-kaur-16-en-19-al+NADPH+H++O2->ent-kaurenoate+NADP++H2O
Equation: ent-kaur-16-en-19-al + NADPH + H+ + O2 -> ent-kaurenoate + NADP+ + H2O
Compartment: cytosol
Catalyst: BjuB02g66800S [endoplasmic reticulum membrane], ent-kaurene oxidase activity (EC 1.14.14.86)
Where:
  ent-kaurenoate = ent-kaur-16-en-19-oic acid
Next: step 4

Reaction 4: Ent-kaurenoic acid oxidase
Equation: ent-kaurenoate + O2 + NADPH + H+ -> ent-7-alpha-hydroxykaurenoate + H2O + NADP+
Compartment: cytosol
Catalyst: Homologues of Ent-kaurenoic acid oxidase (LOC_OS06G02019.1), ent-kaurenoic acid monooxygenase activity (EC 1.14.14.107)
Where:
  ent-7-alpha-hydroxykaurenoate = ent-7alpha-hydroxykaur-16-en-19-oic acid
  Homologues of Ent-kaurenoic acid oxidase (LOC_OS06G02019.1) = any of BjuB06g38370S, BjuA05g11110S
Next: step 5

Reaction 5: ent-7-alpha-hydroxykaurenoate+NADPH+H++O2->GA12-aldehyde+NADP++H2O
Equation: ent-7-alpha-hydroxykaurenoate + NADPH + H+ + O2 -> GA12-aldehyde + NADP+ + H2O
Compartment: cytosol
Catalyst: Homologues of Ent-kaurenoic acid oxidase (LOC_OS06G02019.1), obsolete ent-7-alpha-hydroxykaurenoate oxidase activity
Where:
  GA12-aldehyde = gibberellin A12 aldehyde
Next: step 6

Reaction 6: GA12-aldehyde+NADPH+O2->GA12+NADP++H2O
Equation: GA12-aldehyde + NADPH + H+ + O2 -> GA12 + NADP+ + H2O
Compartment: cytosol
Catalyst: Homologues of Ent-kaurenoic acid oxidase (LOC_OS06G02019.1), obsolete gibberellin 12-aldehyde oxidase activity
Where:
  GA12 = gibberellin A12

Genes (3): BjuA05g11110S, BjuB02g66800S, BjuB06g38370S

These steps make up the pathway: GA12 biosynthesis
Plant Reactome R-BJU-1119557; GO: gibberellin 12 biosynthetic process (GO:0033470)

Parent pathway: Hormone signaling, transport, and metabolism